# O-Antigen nucleotide sugar biosynthesis - Thiocystis violascens
KEGG pathway tvi00541
Organism: Thiocystis violascens (Prokaryotes > Bacteria > other Gammaproteobacteria > Thiocystis)
Derived from the reference map by orthology, which does not show that the pathway is active here.
Class: Metabolism > Glycan biosynthesis and metabolism

The O-antigen is a repetitive glycan polymer with a repeat unit of two to six sugar residues, and comprises the outermost and immunogenic domain of the lipopolysaccharide (map00540). Most of the sugar residues are derived from nucleotide sugars and the genes for their biosynthesis seem to be well conserved among Gram-negative bacterial species. They include UDP-sugars synthesized from Glc-1P via UDP-Glc or from GlcNAc-1P via UDP-GlcNAc, GDP-sugars synthesized from Fru-6P via GDP-Man, and dTDP-sugars and CDP-sugars synthesized from Glc-1P via dTDP-Glc and CDP-Glc, respectively. CMP-sugars are also synthesized from UDP-GlcNAc. The O-antigen nucleotide sugar biosynthesis genes often form gene clusters with glycosyltransferase genes and other processing genes such as for translocation and polymerization.

[CMP-KDO biosynthesis, ribulose-5P => CMP-KDO (module M00063, complete in this genome)]
1) D-Ribulose 5-phosphate <=> D-Arabinose 5-phosphate. D-Arabinose 5-phosphate <=> D-Ribulose 5-phosphate (R01530, EC 5.3.1.13). Catalysed by arabinose-5-phosphate isomerase: Thivi_2229.
2) D-Arabinose 5-phosphate => 3-Deoxy-D-manno-octulosonate 8-phosphate. 3-Deoxy-D-manno-octulosonate 8-phosphate + Orthophosphate <=> Phosphoenolpyruvate + D-Arabinose 5-phosphate + H2O (R03254, EC 2.5.1.55). Catalysed by 2-dehydro-3-deoxyphosphooctonate aldolase (KDO 8-P synthase): Thivi_3970.
3) 3-Deoxy-D-manno-octulosonate 8-phosphate => 3-Deoxy-D-manno-octulosonate. 3-Deoxy-D-manno-octulosonate 8-phosphate + H2O <=> 3-Deoxy-D-manno-octulosonate + Orthophosphate (R03350, EC 3.1.3.45). Catalysed by 3-deoxy-D-manno-octulosonate 8-phosphate phosphatase (KDO 8-P phosphatase): Thivi_2230.
4) 3-Deoxy-D-manno-octulosonate => CMP-3-deoxy-D-manno-octulosonate. CTP + 3-Deoxy-D-manno-octulosonate <=> Diphosphate + CMP-3-deoxy-D-manno-octulosonate (R03351, EC 2.7.7.38). Catalysed by 3-deoxy-manno-octulosonate cytidylyltransferase (CMP-KDO synthetase): Thivi_3809.

[dTDP-L-Rha biosynthesis, Glc-1P => dTDP-L-Rha (module M00793, complete in this genome)]
1) D-Glucose 1-phosphate => dTDP-glucose. dTTP + D-Glucose 1-phosphate <=> Diphosphate + dTDP-glucose (R02328, EC 2.7.7.24). Catalysed by glucose-1-phosphate thymidylyltransferase: Thivi_3705.
2) dTDP-glucose => dTDP-4-oxo-6-deoxy-D-glucose. dTDP-glucose <=> dTDP-4-oxo-6-deoxy-D-glucose + H2O (R06513, EC 4.2.1.46). Catalysed by dTDP-glucose 4,6-dehydratase: Thivi_3704.
3) dTDP-4-oxo-6-deoxy-D-glucose <=> dTDP-4-dehydro-beta-L-rhamnose (R06514, EC 5.1.3.13). Catalysed by dTDP-4-dehydrorhamnose 3,5-epimerase: Thivi_0885, Thivi_3706.
4) dTDP-4-dehydro-beta-L-rhamnose => dTDP-L-rhamnose. dTDP-L-rhamnose + NADP+ <=> dTDP-4-dehydro-beta-L-rhamnose + NADPH + H+ (R02777, EC 1.1.1.133). Catalysed by dTDP-4-dehydrorhamnose reductase: Thivi_3707.

[GDP-DDmanHep biosynthesis, sedoheptulose-7P => GDP-DDmanHep (module M01028, complete in this genome)]
1) Sedoheptulose 7-phosphate <=> D-glycero-alpha-D-manno-Heptose 7-phosphate (R09769, EC 5.3.1.28). Catalysed by D-sedoheptulose 7-phosphate isomerase: Thivi_2615, Thivi_4046.
2) D-glycero-alpha-D-manno-Heptose 7-phosphate => D-glycero-alpha-D-manno-Heptose 1,7-bisphosphate. D-glycero-alpha-D-manno-Heptose 7-phosphate + ATP <=> D-glycero-alpha-D-manno-Heptose 1,7-bisphosphate + ADP (R09770, EC 2.7.1.168). Catalysed by D-glycero-alpha-D-manno-heptose-7-phosphate kinase: Thivi_4045.
3) D-glycero-alpha-D-manno-Heptose 1,7-bisphosphate => D-glycero-alpha-D-manno-Heptose 1-phosphate. D-glycero-alpha-D-manno-Heptose 1,7-bisphosphate + H2O <=> D-glycero-alpha-D-manno-Heptose 1-phosphate + Orthophosphate (R09771, EC 3.1.3.83). Catalysed by D-glycero-D-manno-heptose 1,7-bisphosphate phosphatase: Thivi_2830.
4) D-glycero-alpha-D-manno-Heptose 1-phosphate => GDP-D-glycero-alpha-D-manno-heptose. D-glycero-alpha-D-manno-Heptose 1-phosphate + GTP <=> GDP-D-glycero-alpha-D-manno-heptose + Diphosphate (R09772, EC 2.7.7.71). Catalysed by D-glycero-alpha-D-manno-heptose 1-phosphate guanylyltransferase: Thivi_4047.

[UDP-GalNAcA biosynthesis, UDP-GlcNAc => UDP-GalNAcA (module M01036, complete in this genome)]
1) UDP-N-acetyl-alpha-D-glucosamine => UDP-N-acetyl-2-amino-2-deoxy-D-glucuronate. UDP-N-acetyl-alpha-D-glucosamine + 2 NAD+ + H2O <=> UDP-N-acetyl-2-amino-2-deoxy-D-glucuronate + 2 NADH + 2 H+ (R00421, EC 1.1.1.136). Catalysed by UDP-N-acetyl-D-glucosamine/UDP-N-acetyl-D-galactosamine dehydrogenase: Thivi_2178.
2) UDP-N-acetyl-2-amino-2-deoxy-D-glucuronate <=> UDP-N-acetyl-D-galactosaminuronic acid (R08706, EC 5.1.3.45). Catalysed by UDP-N-acetylglucosamine/UDP-N-acetyl-alpha-D-glucosaminouronate 4-epimerase: Thivi_2177.
3) From the substrate of step 1: UDP-N-acetyl-alpha-D-glucosamine <=> UDP-N-acetyl-D-galactosamine (R00418, EC 5.1.3.7). Catalysed by UDP-N-acetylglucosamine/UDP-N-acetyl-alpha-D-glucosaminouronate 4-epimerase: Thivi_2177.
4) UDP-N-acetyl-D-galactosamine => UDP-N-acetyl-D-galactosaminuronic acid. UDP-N-acetyl-D-galactosamine + 2 NAD+ + H2O <=> UDP-N-acetyl-D-galactosaminuronic acid + 2 NADH + 2 H+ (R06894, EC 1.1.1.-). Catalysed by UDP-N-acetyl-D-glucosamine/UDP-N-acetyl-D-galactosamine dehydrogenase: Thivi_2178.

[UDP-ManNAcA biosynthesis, UDP-GlcNAc => UDP-ManNAcA (module M01014, complete in this genome)]
1) UDP-N-acetyl-alpha-D-glucosamine <=> UDP-N-acetyl-D-mannosamine (R00420, EC 5.1.3.14). Catalysed by UDP-N-acetylglucosamine 2-epimerase (non-hydrolysing): Thivi_4284.
2) UDP-N-acetyl-D-mannosamine => UDP-N-acetyl-D-mannosaminouronate. UDP-N-acetyl-D-mannosamine + 2 NAD+ + H2O <=> UDP-N-acetyl-D-mannosaminouronate + 2 NADH + 2 H+ (R03317, EC 1.1.1.336). Catalysed by UDP-N-acetyl-D-mannosaminuronic acid dehydrogenase: Thivi_4283.

[ADP-LDmanHep biosynthesis, sedoheptulose-7P => ADP-LDmanHep (module M00064, partly present)]
1) Sedoheptulose 7-phosphate <=> D-glycero-beta-D-manno-Heptose 7-phosphate (R05645, EC 5.3.1.28). Catalysed by D-sedoheptulose 7-phosphate isomerase: Thivi_2615, Thivi_4046.
2) D-glycero-beta-D-manno-Heptose 7-phosphate => D-glycero-beta-D-manno-Heptose 1,7-bisphosphate. ATP + D-glycero-beta-D-manno-Heptose 7-phosphate <=> ADP + D-glycero-beta-D-manno-Heptose 1,7-bisphosphate (R05646, EC 2.7.1.167). Catalysed by D-beta-D-heptose 7-phosphate kinase / D-beta-D-heptose 1-phosphate adenosyltransferase: Thivi_2101.
3) D-glycero-beta-D-manno-Heptose 1,7-bisphosphate => D-glycero-beta-D-manno-Heptose 1-phosphate. D-glycero-beta-D-manno-Heptose 1,7-bisphosphate + H2O <=> D-glycero-beta-D-manno-Heptose 1-phosphate + Orthophosphate (R05647, EC 3.1.3.82). Catalysed by D-glycero-D-manno-heptose 1,7-bisphosphate phosphatase: Thivi_2830.
4) D-glycero-beta-D-manno-Heptose 1-phosphate => ADP-D-glycero-beta-D-manno-heptose. ATP + D-glycero-beta-D-manno-Heptose 1-phosphate <=> Diphosphate + ADP-D-glycero-beta-D-manno-heptose (R05644, EC 2.7.7.70). Catalysed by D-beta-D-heptose 7-phosphate kinase / D-beta-D-heptose 1-phosphate adenosyltransferase: Thivi_2101.
5) ADP-D-glycero-beta-D-manno-heptose => ADP-L-glycero-beta-D-manno-heptose. Reaction R05176. No gene is listed for this step.

[CDP-Abe biosynthesis, Glc-1P => CDP-Abe (module M01030, partly present)]
1) D-Glucose 1-phosphate <=> CDP-glucose. CTP + D-Glucose 1-phosphate <=> Diphosphate + CDP-glucose (R00956, EC 2.7.7.33). Catalysed by glucose-1-phosphate cytidylyltransferase: Thivi_0887.
2) CDP-glucose => CDP-4-dehydro-6-deoxy-D-glucose. CDP-glucose <=> CDP-4-dehydro-6-deoxy-D-glucose + H2O (R02426, EC 4.2.1.45). Catalysed by CDP-glucose 4,6-dehydratase: Thivi_0886.
3) CDP-4-dehydro-6-deoxy-D-glucose => CDP-4-dehydro-3,6-dideoxy-D-glucose. CDP-4-dehydro-3,6-dideoxy-D-glucose + NAD+ + H2O <=> CDP-4-dehydro-6-deoxy-D-glucose + NADH + H+ (R03391, EC 1.17.1.1). Catalysed by CDP-4-dehydro-6-deoxyglucose reductase, E3: Thivi_0752, Thivi_3871. Alternatively: CDP-4-dehydro-3,6-dideoxy-D-glucose + NADP+ + H2O <=> CDP-4-dehydro-6-deoxy-D-glucose + NADPH + H+ (R03392, EC 1.17.1.1). Catalysed by CDP-4-dehydro-6-deoxyglucose reductase, E3: Thivi_0752, Thivi_3871.
4) CDP-4-dehydro-3,6-dideoxy-D-glucose => CDP-abequose. Reaction R08711. No gene is listed for this step.

[Further reactions]
  UDP-glucose => UDP-glucuronate. UDP-glucose + H2O + 2 NAD+ <=> UDP-glucuronate + 2 NADH + 2 H+ (R00286, EC 1.1.1.22). Catalysed by UDPglucose 6-dehydrogenase: Thivi_4182.
  UDP-2-acetamido-2-deoxy-alpha-D-ribo-hex-3-uluronate => UDP-2-acetamido-3-amino-2,3-dideoxy-alpha-D-glucuronate. UDP-2-acetamido-2-deoxy-alpha-D-ribo-hex-3-uluronate + L-Glutamate <=> UDP-2-acetamido-3-amino-2,3-dideoxy-alpha-D-glucuronate + 2-Oxoglutarate (R10141, EC 2.6.1.98). Catalysed by UDP-2-acetamido-2-deoxy-ribo-hexuluronate aminotransferase: Thivi_2375.
  D-Mannose 1-phosphate <=> GDP-mannose. GTP + D-Mannose 1-phosphate <=> Diphosphate + GDP-mannose (R00885, EC 2.7.7.13). Catalysed by mannose-1-phosphate guanylyltransferase / mannose-6-phosphate isomerase: Thivi_2629.
  D-Glucose 1-phosphate <=> UDP-glucose. UTP + D-Glucose 1-phosphate <=> Diphosphate + UDP-glucose (R00289, EC 2.7.7.9). Catalysed by UTP--glucose-1-phosphate uridylyltransferase: Thivi_0536.
  N-Acetyl-alpha-D-glucosamine 1-phosphate => UDP-N-acetyl-alpha-D-glucosamine. UTP + N-Acetyl-alpha-D-glucosamine 1-phosphate <=> Diphosphate + UDP-N-acetyl-alpha-D-glucosamine (R00416, EC 2.7.7.23). Catalysed by bifunctional UDP-N-acetylglucosamine pyrophosphorylase / glucosamine-1-phosphate N-acetyltransferase: Thivi_2589.

[Compounds on the reference map, across all species]
UDP-glucose; UDP-N-acetyl-alpha-D-glucosamine; UDP-alpha-D-galactose; D-Fructose 6-phosphate; GDP-mannose; D-Glucose 1-phosphate; CMP-N-acetylneuraminate; UDP-glucuronate; UDP-N-acetyl-D-galactosamine; N-Acetylneuraminate; D-Mannose 6-phosphate; GDP-L-fucose; CDP-glucose; UDP-D-galacturonate; D-Mannose 1-phosphate; N-Acetyl-D-mannosamine; dTDP-4-dehydro-beta-L-rhamnose; dTDP-glucose; UDP-N-acetyl-D-mannosamine; CDP-4-dehydro-6-deoxy-D-glucose; GDP-4-dehydro-6-deoxy-D-mannose; CDP-abequose; UDP-L-iduronate; GDP-6-deoxy-D-talose; GDP-6-deoxy-D-mannose; dTDP-6-deoxy-beta-L-talose; dTDP-L-rhamnose; CDP-3,6-dideoxy-D-glucose; CDP-3,6-dideoxy-D-mannose; UDP-alpha-D-galactofuranose; dTDP-4-amino-4,6-dideoxy-D-glucose; CDP-4-dehydro-3,6-dideoxy-D-glucose; dTDP-4-amino-4,6-dideoxy-D-galactose; N-Acetyl-alpha-D-glucosamine 1-phosphate; UDP-N-acetyl-2-amino-2-deoxy-D-glucuronate; UDP-2-acetamido-4-dehydro-2,6-dideoxyglucose; UDP-2-acetamido-4-amino-2,4,6-trideoxy-alpha-D-glucose; dTDP-4-acetamido-4,6-dideoxy-D-glucose; UDP-N-acetyl-D-mannosaminouronate; dTDP-D-fucose; dTDP-4-oxo-6-deoxy-D-glucose; dTDP-3-oxo-6-deoxy-D-glucose; dTDP-3-amino-3,6-dideoxy-D-glucose; UDP-N-acetyl-D-galactosaminuronic acid; CDP-4-dehydro-3,6-dideoxy-D-glucose epimer; CDP-ascarylose; UDP-2,3-diacetamido-2,3-dideoxy-alpha-D-glucuronate; UDP-2,3-diacetamido-2,3-dideoxy-alpha-D-mannuronate; UDP-2-acetamido-2,6-dideoxy-beta-L-arabino-hexos-4-ulose; dTDP-3-amino-3,6-dideoxy-alpha-D-galactopyranose; dTDP-3-dehydro-6-deoxy-alpha-D-galactopyranose; UDP-4-amino-4,6-dideoxy-N-acetyl-beta-L-altrosamine; UDP-2,4-bis(acetamido)-2,4,6-trideoxy-beta-L-altropyranose; 2,4-Bis(acetamido)-2,4,6-trideoxy-beta-L-altropyranose; Pseudaminic acid; CMP-pseudaminic acid; dTDP-3-acetamido-3,6-dideoxy-alpha-D-galactopyranose; UDP-2-acetamido-3-amino-2,3-dideoxy-alpha-D-glucuronate; UDP-2-acetamido-2-deoxy-alpha-D-ribo-hex-3-uluronate; dTDP-4-acetamido-4,6-dideoxy-alpha-D-galactose; GDP-4-dehydro-3,6-dideoxy-alpha-D-mannose; GDP-beta-L-colitose; GDP-4-amino-4,6-dideoxy-alpha-D-mannose; GDP-4-acetamido-4,6-dideoxy-alpha-D-mannose; dTDP-alpha-D-fucofuranose; UDP-2-acetamido-2,6-dideoxy-beta-L-talose; UDP-2-acetamido-2,6-dideoxy-beta-L-lyxo-4-hexulose; UDP-N-acetyl-beta-L-fucosamine; UDP-2-acetamido-2-deoxy-alpha-D-galacturonamide; UDP-2,3-dideoxy-2-acetamido-3-acetamidino-alpha-D-mannuronic acid; UDP-2-acetamido-4-(D-alanylamino)-2,4,6-trideoxy-alpha-D-glucopyranose; UDP-2-acetamido-4-(D-alanylamino)-2,4,6-trideoxy-alpha-D-mannopyranose; 2-Acetamido-4-(D-alanylamino)-2,4,6-trideoxy-D-mannopyranose; 5-N-Acetyl-7-N-(D-alanyl)-legionaminic acid; CMP-5-N-acetyl-7-N-(D-alanyl)-legionaminic acid; UDP-2,4-diacetamido-2,4,6-trideoxy-beta-L-idose; UDP-2,4-diacetamido-2,4,6-trideoxy-beta-L-gulose; 2,4-Diacetamido-2,4,6-trideoxy-beta-L-gulose; 5,7-Diacetamido-3,5,7,9-tetradeoxy-L-glycero-D-galacto-non-2-ulosonic acid; CMP-5,7-diacetamido-3,5,7,9-tetradeoxy-L-glycero-D-galacto-non-2-ulosonic acid; dTDP-3-acetamido-3,6-dideoxy-alpha-D-glucose; UDP-2-acetamido-2,6-dideoxy-beta-L-mannose; UDP-2-acetamido-2,6-dideoxy-beta-L-glucose; UDP-2-acetamido-2,6-dideoxy-alpha-D-galactose; UDP-2-acetamido-2,6-dideoxy-alpha-D-glucose; UDP-2,6-dideoxy-2-acetamidino-beta-L-galactose; UDP-4-amino-4,6-dideoxy-N-acetyl-beta-L-idosamine; GDP-N-formyl-alpha-D-perosamine; UDP-2-acetamido-4-amino-2,4,6-trideoxy-D-galactose; UDP-2-acetamido-2-deoxy-L-altruronic acid

[Modules complete in this genome]
  CMP-KDO biosynthesis, ribulose-5P => CMP-KDO (M00063)
  dTDP-L-Rha biosynthesis, Glc-1P => dTDP-L-Rha (M00793)
  GDP-DDmanHep biosynthesis, sedoheptulose-7P => GDP-DDmanHep (M01028)
  UDP-GalNAcA biosynthesis, UDP-GlcNAc => UDP-GalNAcA (M01036)
  UDP-ManNAcA biosynthesis, UDP-GlcNAc => UDP-ManNAcA (M01014)

[Related pathways]
  Amino sugar and nucleotide sugar metabolism
